Chorismate biosynthesis in Natronorubrum halalkaliphilum

Class: Metabolic intermediate biosynthesis. Proteins placed by automatic annotation (unreviewed entries).

Sub-pathway: chorismate from D-erythrose 4-phosphate and phosphoenolpyruvate
Step 3 of 7: 3-dehydroquinate dehydratase (EC 4.2.1.10). Genes: aroD (GS429_01870, A0A6B0VIB5)
  3-dehydroquinate = 3-dehydroshikimate + H2O [RHEA:21096]
Step 4 of 7: shikimate dehydrogenase (NADP(+)) (EC 1.1.1.25). Genes: aroE (GS429_17185, A0A6B0VSK8)
  shikimate + NADP(+) = 3-dehydroshikimate + NADPH + H(+) [RHEA:17737]
Step 5 of 7: shikimate kinase (EC 2.7.1.71). Genes: aroK (GS429_17725, A0A6B0VS33)
  shikimate + ATP = 3-phosphoshikimate + ADP + H(+) [RHEA:13121]
Step 6 of 7: 3-phosphoshikimate 1-carboxyvinyltransferase (EC 2.5.1.19). Genes: aroA (GS429_09835, A0A6B0VMT1)
  3-phosphoshikimate + phosphoenolpyruvate = 5-O-(1-carboxyvinyl)-3-phosphoshikimate + phosphate [RHEA:21256]
Step 7 of 7: chorismate synthase (EC 4.2.3.5). Genes: aroC (GS429_09855, A0A6B0VLC8)
  5-O-(1-carboxyvinyl)-3-phosphoshikimate = chorismate + phosphate [RHEA:21020]
